Organism: Halomonas shengliensis. Proteins placed by automatic annotation (unreviewed entries).

Sub-pathway: CO(2) and NH(3) from urea (urease route)
Step 1 of 1: urease (EC 3.5.1.5). Genes: ureB (SAMN04487957_1118, A0A1H0M2Q7), ureC (SAMN04487957_1119, A0A1H0M2W3), ureA (SAMN04487957_1117, A0A1H0M389)
  urea + 2 H2O + H(+) = hydrogencarbonate + 2 NH4(+) [RHEA:20557]

Pathway: urea degradation (nitrogen metabolism) in Halomonas shengliensis.
